One subsystem of EMBL GEMs Lamprocystis purpurea DSM 4197, a genome-scale metabolic model of Lamprocystis purpurea DSM 4197: 23 reactions and 23 genes.
The model file names no subsystems; reactions are grouped by the subsystem or pathway that their identifiers have in BiGG, VMH, KEGG or MetaCyc, so a group may be only a fragment of its pathway.

1. Adenylosuccinate synthase, EC 6.3.4.4
   L-Aspartate + GTP + IMP => N6-(1,2-Dicarboxyethyl)-AMP + GDP + 2 H+ + Phosphate  (cytosol)
   Genes: WP_020506910.1

2. Adenylsuccinate lyase, EC 4.3.2.2
   N6-(1,2-Dicarboxyethyl)-AMP <=> AMP + Fumarate  (cytosol)
   Genes: WP_020507493.1

3. Adenylosuccinate lyase, EC 4.3.2.2
   (S)-2-[5-Amino-1-(5-phospho-D-ribosyl)imidazole-4-carboxamido]succinate <=> 5-Amino-1-(5-Phospho-D-ribosyl)imidazole-4-carboxamide + Fumarate  (cytosol)
   Genes: WP_020507493.1

4. Phosphoribosylaminoimidazolecarboxamide formyltransferase, EC 2.1.2.3
   10-Formyltetrahydrofolate + 5-Amino-1-(5-Phospho-D-ribosyl)imidazole-4-carboxamide <=> 5-Formamido-1-(5-phospho-D-ribosyl)imidazole-4-carboxamide + 5,6,7,8-Tetrahydrofolate  (cytosol)
   Genes: WP_020506421.1

5. IMP cyclohydrolase, EC 3.5.4.10
   H2O + IMP <=> 5-Formamido-1-(5-phospho-D-ribosyl)imidazole-4-carboxamide  (cytosol)
   Genes: WP_020506421.1

6. Phosphoribosylglycinamide formyltransferase, EC 2.1.2.2
   10-Formyltetrahydrofolate + N1-(5-Phospho-D-ribosyl)glycinamide <=> N2-Formyl-N1-(5-phospho-D-ribosyl)glycinamide + H+ + 5,6,7,8-Tetrahydrofolate  (cytosol)
   Genes: WP_020505934.1

7. Phosphoribosylformylglycinamidine synthase, EC 6.3.5.3
   ATP + N2-Formyl-N1-(5-phospho-D-ribosyl)glycinamide + L-Glutamine + H2O => ADP + 2-(Formamido)-N1-(5-phospho-D-ribosyl)acetamidine + L-Glutamate + H+ + Phosphate  (cytosol)
   Genes: WP_026199378.1

8. Phosphoribosylaminoimidazole synthase, EC 6.3.3.1
   ATP + 2-(Formamido)-N1-(5-phospho-D-ribosyl)acetamidine => ADP + 5-amino-1-(5-phospho-D-ribosyl)imidazole + 2 H+ + Phosphate  (cytosol)
   Genes: WP_051088840.1

9. Aspartate carbamoyltransferase, EC 2.1.3.2
   L-Aspartate + Carbamoyl phosphate => N-Carbamoyl-L-aspartate + H+ + Phosphate  (cytosol)
   Genes: WP_020507411.1

10. Dihydroorotase, EC 3.5.2.3
   (S)-Dihydroorotate + H2O <=> N-Carbamoyl-L-aspartate + H+  (cytosol)
   Genes: WP_020507410.1 or WP_020507917.1

11. CTP synthase (glutamine), EC 6.3.4.2
   ATP + L-Glutamine + H2O + UTP => ADP + CTP + L-Glutamate + 2 H+ + Phosphate  (cytosol)
   Genes: WP_051088753.1

12. Dihydoorotic acid dehydrogenase (quinone8)
   (S)-Dihydroorotate + Ubiquinone-8 => Orotate + Ubiquinol-8  (cytosol)
   Genes: WP_020502954.1

13. Orotate phosphoribosyltransferase, EC 2.4.2.10
   Orotidine 5'-phosphate + Diphosphate <=> Orotate + 5-Phospho-alpha-D-ribose 1-diphosphate  (cytosol)
   Genes: WP_020505152.1

14. Glutamine phosphoribosyldiphosphate amidotransferase, EC 2.4.2.14
   L-Glutamine + H2O + 5-Phospho-alpha-D-ribose 1-diphosphate => L-Glutamate + Diphosphate + 5-Phospho-beta-D-ribosylamine  (cytosol)
   Genes: WP_020505606.1

15. Phosphoribosylglycinamide synthase, EC 6.3.4.13
   ATP + Glycine + 5-Phospho-beta-D-ribosylamine <=> ADP + N1-(5-Phospho-D-ribosyl)glycinamide + H+ + Phosphate  (cytosol)
   Genes: WP_020506873.1

16. GAR transformylase-T, EC 2.1.2.-
   ATP + Formate + N1-(5-Phospho-D-ribosyl)glycinamide => ADP + N2-Formyl-N1-(5-phospho-D-ribosyl)glycinamide + H+ + Phosphate  (cytosol)
   Genes: WP_020508100.1

17. Dihydroorotic acid (menaquinone-8)
   (S)-Dihydroorotate + Menaquinone 8 => Menaquinol 8 + Orotate  (cytosol)
   Genes: WP_020502954.1

18. Dihydoorotic acid dehydrogenase  irreversible, EC 1.3.99.11
   (S)-Dihydroorotate + O2 => Hydrogen peroxide + Orotate  (cytosol)
   Genes: WP_020502954.1

19. IMP dehydrogenase, EC 1.1.1.205
   H2O + IMP + NAD+ => H+ + NADH + Xanthosine 5'-phosphate  (cytosol)
   Genes: WP_020502993.1 or WP_020504364.1 or WP_020505158.1

20. GMP synthase, EC 6.3.5.2
   ATP + Ammonium + Xanthosine 5'-phosphate => AMP + GMP + 2 H+ + Diphosphate  (cytosol)
   Genes: WP_020505413.1

21. GMP synthase, EC 6.3.5.2
   ATP + L-Glutamine + H2O + Xanthosine 5'-phosphate => AMP + L-Glutamate + GMP + 2 H+ + Diphosphate  (cytosol)
   Genes: WP_020504365.1 or WP_020505413.1

22. Orotidine-5'-phosphate decarboxylase, EC 4.1.1.23
   H+ + Orotidine 5'-phosphate => CO2 + UMP  (cytosol)
   Genes: WP_020508140.1

23. Phosphoribosylaminoimidazolesuccinocarboxamide synthase, EC 6.3.2.6
   5-amino-1-(5-phospho-D-ribosyl)imidazole-4-carboxylate + L-Aspartate + ATP => (S)-2-[5-Amino-1-(5-phospho-D-ribosyl)imidazole-4-carboxamido]succinate + ADP + H+ + Phosphate  (cytosol)
   Genes: WP_020502690.1 or WP_020505782.1

Genes: WP_020507493.1, WP_020506910.1, WP_020506421.1, WP_020507411.1, WP_051088753.1, WP_020502954.1, WP_020507410.1, WP_020507917.1, WP_020505934.1, WP_020508100.1, WP_020505606.1, WP_020505413.1, WP_020504365.1, WP_020502993.1, WP_020504364.1, WP_020505158.1, WP_020508140.1, WP_020505152.1, WP_020506873.1, WP_051088840.1, WP_020502690.1, WP_020505782.1, WP_026199378.1

Subsystem: Purine and Pyrimidine Biosynthesis